UMP biosynthesis via salvage pathway in Zostera marina

Class: Pyrimidine metabolism. Proteins placed by automatic annotation (unreviewed entries).

Sub-pathway: UMP from uridine
Step 1 of 1: uridine/cytidine kinase (EC 2.7.1.48). Genes: ZOSMA_4G01970 (A0A0K9P0Y6)
  cytidine + ATP = CMP + ADP + H(+) [RHEA:24674]
  uridine + ATP = UMP + ADP + H(+) [RHEA:16825]

Not placed at a step:
Other members. Genes: ZOSMA_60G00350 (A0A0K9NTH5), ZOSMA_10G00120 (A0A0K9Q3J7)
